Organism: Petrimonas mucosa. Proteins placed by automatic annotation (unreviewed entries).

Sub-pathway: UDP from UMP (UMPK route)
Step 1 of 1: UMP kinase (EC 2.7.4.22). Genes: pyrH (ING2E5A_0930, A0A1G4G5F9)
  UMP + ATP = UDP + ADP [RHEA:24400]

Sub-pathway: CTP from UDP
Step 2 of 2: CTP synthase (glutamine hydrolyzing) (EC 6.3.4.2). Genes: pyrG (ING2E5A_2382, A0A1G4G9G9)
  UTP + L-glutamine + ATP + H2O = CTP + L-glutamate + ADP + phosphate + 2 H(+) [RHEA:26426]
  UTP + NH4(+) + ATP = CTP + ADP + phosphate + 2 H(+) [RHEA:16597]
  L-glutamine + H2O = L-glutamate + NH4(+) [RHEA:15889]

Pathway: CTP biosynthesis via de novo pathway (pyrimidine metabolism) in Petrimonas mucosa.
